Pathway: Other glycan degradation - Leuconostoc kimchii
KEGG pathway lki00511
Organism: Leuconostoc kimchii (Prokaryotes > Bacteria > Bacilli > Leuconostoc)
The steps and any description are KEGG's general ones. This genome's genes are matched to them by orthology.
Only part of this genome's gene assignments is listed here.
Class: Metabolism > Glycan biosynthesis and metabolism

## Genes
- LKI_00730: beta-galactosidase [K01190; EC 3.2.1.23]
